Pathway: Pantothenate and CoA biosynthesis - Clostridium tetani 12124569
KEGG pathway ctet00770
Organism: Clostridium tetani 12124569 (Prokaryotes > Bacteria > Clostridia > Clostridium)
Derived from the reference map by orthology, which does not show that the pathway is active here.
Class: Metabolism > Metabolism of cofactors and vitamins

Coenzyme A biosynthesis, pantothenate => CoA (module M00120, complete in this genome):
1. Pantothenate => D-4'-Phosphopantothenate. ATP + Pantothenate <=> ADP + D-4'-Phosphopantothenate (R03018, EC 2.7.1.33). Catalysed by type III pantothenate kinase: BN906_00197.
2. D-4'-Phosphopantothenate => (R)-4'-Phosphopantothenoyl-L-cysteine. CTP + D-4'-Phosphopantothenate + L-Cysteine <=> CMP + Diphosphate + (R)-4'-Phosphopantothenoyl-L-cysteine (R04231, EC 6.3.2.5). Catalysed by phosphopantothenoylcysteine decarboxylase / phosphopantothenate---cysteine ligase: BN906_01306.
3. (R)-4'-Phosphopantothenoyl-L-cysteine => Pantetheine 4'-phosphate. (R)-4'-Phosphopantothenoyl-L-cysteine <=> Pantetheine 4'-phosphate + CO2 (R03269, EC 4.1.1.36). Catalysed by phosphopantothenoylcysteine decarboxylase / phosphopantothenate---cysteine ligase: BN906_01306.
4. Pantetheine 4'-phosphate <=> Dephospho-CoA. ATP + Pantetheine 4'-phosphate <=> Diphosphate + Dephospho-CoA (R03035, EC 2.7.7.3). Catalysed by pantetheine-phosphate adenylyltransferase: coaD (BN906_01323).
5. Dephospho-CoA => CoA. ATP + Dephospho-CoA <=> ADP + CoA (R00130, EC 2.7.1.24). Catalysed by dephospho-CoA kinase: coaE (BN906_02307).

Pyrimidine degradation, uracil => beta-alanine, thymine => 3-aminoisobutanoate (module M00046, complete in this genome):
1. Uracil <=> 5,6-Dihydrouracil. 5,6-Dihydrouracil + NAD+ <=> Uracil + NADH + H+ (R00977, EC 1.3.1.1). Catalysed by dihydropyrimidine dehydrogenase (NAD+) subunit PreT: BN906_00853; dihydropyrimidine dehydrogenase (NAD+) subunit PreA: BN906_00854.
2. 5,6-Dihydrouracil => 3-Ureidopropionate. 5,6-Dihydrouracil + H2O <=> 3-Ureidopropionate (R02269, EC 3.5.2.2). Catalysed by dihydropyrimidinase: BN906_01931.
3. 3-Ureidopropionate => beta-Alanine. 3-Ureidopropionate + H2O <=> beta-Alanine + CO2 + Ammonia (R00905, EC 3.5.1.6). Catalysed by beta-ureidopropionase / N-carbamoyl-L-amino-acid hydrolase: BN906_00977, BN906_02056.
4. New starting compound: Thymine => (R)-5,6-Dihydrothymine. (R)-5,6-Dihydrothymine + NAD+ <=> Thymine + NADH + H+ (R11026, EC 1.3.1.1). Catalysed by dihydropyrimidine dehydrogenase (NAD+) subunit PreT: BN906_00853; dihydropyrimidine dehydrogenase (NAD+) subunit PreA: BN906_00854.
5. (R)-5,6-Dihydrothymine => (R)-3-Ureidoisobutyrate. (R)-5,6-Dihydrothymine + H2O <=> (R)-3-Ureidoisobutyrate (R03055, EC 3.5.2.2). Catalysed by dihydropyrimidinase: BN906_01931.
6. (R)-3-Ureidoisobutyrate => (R)-3-Amino-2-methylpropanoate. (R)-3-Ureidoisobutyrate + H2O <=> (R)-3-Amino-2-methylpropanoate + CO2 + Ammonia (R04666, EC 3.5.1.6). Catalysed by beta-ureidopropionase / N-carbamoyl-L-amino-acid hydrolase: BN906_00977, BN906_02056.

Further reactions:
L-Valine <=> 3-Methyl-2-oxobutanoic acid. L-Valine + 2-Oxoglutarate <=> 3-Methyl-2-oxobutanoic acid + L-Glutamate (R01214, EC 2.6.1.42). Catalysed by branched-chain amino acid aminotransferase: BN906_01883.
3-Aminopropanal => beta-Alanine. 3-Aminopropanal + NAD+ + H2O <=> beta-Alanine + NADH + H+ (R00904, EC 1.2.1.3). Catalysed by aldehyde dehydrogenase (NAD+): ywdH (BN906_02770).
CoA + Apo-[acyl-carrier protein] => Acyl-carrier protein + Adenosine 3',5'-bisphosphate. CoA + Apo-[acyl-carrier protein] <=> Adenosine 3',5'-bisphosphate + Acyl-carrier protein (R01625, EC 2.7.8.7). Catalysed by holo-[acyl-carrier protein] synthase: acpS (BN906_02760).
Pantetheine => Pantetheine 4'-phosphate. ATP + Pantetheine <=> ADP + Pantetheine 4'-phosphate (R02971, EC 2.7.1.33). Catalysed by type III pantothenate kinase: BN906_00197.
N-((R)-Pantothenoyl)-L-cysteine => (R)-4'-Phosphopantothenoyl-L-cysteine. ATP + N-((R)-Pantothenoyl)-L-cysteine <=> ADP + (R)-4'-Phosphopantothenoyl-L-cysteine (R04391, EC 2.7.1.33). Catalysed by type III pantothenate kinase: BN906_00197.

Modules complete in this genome:
Pyrimidine degradation, uracil => beta-alanine, thymine => 3-aminoisobutanoate (M00046)
Coenzyme A biosynthesis, pantothenate => CoA (M00120)
